Target: Ran
Organism: Rattus norvegicus (translated from human by orthology)
Identifier: P62828
Protein name: GTP-binding nuclear protein Ran

Regulation collected from pathway and interaction resources:
- Rcc1 activates Ran [BioGRID, HINT, HPRD, IntAct, Lit-BM-17, SPIKE, Wang; PMID 10369786, 10827954, 11336674, 20565941, 7988569, 10811801, 18617507, 29997244, 31467278, 33961781, 35271311, 37398436, 7891706, 1961752, 26186194, 16189514]
- Rangap1 activates Ran [BioGRID, HINT, HPRD, SPIKE, Wang; PMID 10394366, 7744835, 8146159, 33961781, 35271311, 9219684, 16189514]
- A6J711 activates Ran [HINT, HPRD, Wang; PMID 10202161, 24855949, 26496610, 33961781, 35271311]
- F7F4Z2 activates Ran [Cui2007, HINT, Wang; PMID 11024021, 35271311, 9428644]
- Nup50 activates Ran [HINT, HPRD, Wang; PMID 35271311, 35679405, 12176322]
- Pak4 activates Ran [HPRD, PhosphoSite, REACH, SIGNOR, iPTMnet; PMID 20805321, 22960742, 23162738]
- Ube2i (SUMO-conjugating enzyme UBC9) activates Ran [HINT, Wang; PMID 26496610, 33961781, 35271311]
- Xpo5 activates Ran [BioGRID, HINT, HPRD, Lit-BM-17, SPIKE, Wang; PMID 20951941, 11777942, 16189514]
- Abl1 activates Ran [HPRD, PhosphoPoint, SPIKE; PMID 11420673, 20841568]
- Nup214 activates Ran [HINT, Wang; PMID 33961781, 35271311]
- Nup62 (Nuclear pore glycoprotein p62) activates Ran [HINT, Wang; PMID 33961781, 35271311]
- Plk1 activates Ran [HPRD, PhosphoSite, RLIMS-P, SIGNOR, iPTMnet; PMID 16930555, 20805321]
- A0A8I5ZXN2 acts on Ran [HPRD, PhosphoPoint; PMID 15761153]
- Mycbp2 activates Ran [SIGNOR; PMID 26304119]
- Sirt7 (NAD-dependent protein deacetylase sirtuin-7) inhibits Ran [SIGNOR; PMID 31075303]
- Tgfbr1 acts on Ran [HPRD, PhosphoPoint; PMID 15761153]
- Signalling regulators without a cited paper, each activates Ran: A0A8I5XWH8, A6J0D1, A6K571, Aaas, Cdk5, Nup188, Nup205, Nup210, Nup35, Nup43, Nup85, Nup88, Nup93, Nup98, Seh1l, Stk16, Tpr [Wang]; Mtg1 [Cui2007, Wang]
- Myc (Myc proto-oncogene protein) induces transcription of Ran [ExTRI, TFactS; PMID 11085504, 23468463]
- Esr1 regulates transcription of Ran [HTRIdb; PMID 18414489]
- Deacetylation at Lys37 by Sirt7 [SIGNOR; PMID 31075303]
- Phosphorylation at Ser135 by Pak4 [HPRD, PhosphoSite, REACH, SIGNOR; PMID 20805321, 22960742, 23162738]; Plk1 [SIGNOR; PMID 16930555]; Plk1 [HPRD, PhosphoSite, RLIMS-P, SIGNOR; PMID 16930555]
- Binding partners, no direction known: A0A8I5ZWH2 [HPRD, SPIKE; PMID 11310559, 16189514]; A6HFM3 [HINT, HPRD, Lit-BM-17; PMID 10811801, 11290418, 33961781, 35271311]; A6I801 [HINT, HPRD, SPIKE; PMID 27114554, 35271311, 9214382, 17145710]; A6JXI1 [HPRD, SPIKE; PMID 9323134, 17145710]; Adrb2 [InnateDB, Lit-BM-17; PMID 23798571, 24561123]; Cep126 [HPRD, SPIKE; PMID 16169070, 17145710]; Eif1a [HINT, Lit-BM-17, SPIKE; PMID 23435562, 16189514]; Eif1ax [HINT, Lit-BM-17, SPIKE; PMID 23435562, 16189514]; Ipo11 [HINT, HPRD, Lit-BM-17, SPIKE; PMID 11032817, 15545318, 11809816, 16189514]; Ipo13 [BioGRID, HINT, IntAct, Lit-BM-17; PMID 17828378, 21139563, 23435562]; Ipo5 [HINT, HPRD; PMID 27114554, 35271311, 9114010]; Nsmf [HPRD, SPIKE; PMID 16169070, 16713569]; Nup54 [HINT, IntAct; PMID 35271311, 32814053]; Nutf2 [BioGRID, DIP, HINT, HPRD, IntAct, Lit-BM-17, SPIKE, Wang; PMID 9533885, 19098896, 10228171, 10679025, 15522285, 24855949, 33961781, 35271311, 8757804, 9368653, 9822603, 25416956, 20805321, 16189514]; Ppp1r13l [IntAct, Lit-BM-17; PMID 24855949]; Ptma [HPRD, SPIKE; PMID 11310559, 16189514]; Ran [HINT, HPRD; PMID 10078529, 14684163, 19505478, 24449914, 26272610, 31021318, 35679405, 9305944, 9637251]; Ranbp9 [BioGRID, HPRD, Lit-BM-17; PMID 9817760, 11470507]; Rangrf-ps4 [HINT, HPRD, Lit-BM-17; PMID 10811801, 11290418, 33961781, 35271311]; Smad2 [HINT, HPRD; PMID 20195357, 15761153]; Ssrp1 [HPRD, SPIKE; PMID 12101123, 16189514]; Tnpo1 [BioGRID, HINT, HPRD, Lit-BM-17, SPIKE; PMID 10353245, 12384575, 27114554, 35271311, 10944119, 11024021, 17145710]; Tnpo2 [HINT, HuRI; PMID 12384575, 35271311]; Tp53bp2 [IntAct, Lit-BM-17; PMID 24855949]; Xpo7 [HINT, HuRI, SPIKE; PMID 11024021, 17145710]